One subsystem of EMBL GEMs Halomonas subterranea CGMCC 1 6495, a genome-scale metabolic model of Halomonas subterranea CGMCC 1 6495: 3 reactions and 2 genes.
The model file names no subsystems; reactions are grouped by the subsystem or pathway that their identifiers have in BiGG, VMH, KEGG or MetaCyc, so a group may be only a fragment of its pathway.

1. Quinon:iron(III) oxidoreductase
   2 Fe3+ [extracellular space] + Ubiquinol [cytosol] → 2 Fe2+ [extracellular space] + 2 H+ [extracellular space] + Ubiquinone [cytosol]

2. Ferredoxin NADPH linked hydrogenase
   2 H2 + NADP+ + Ferredoxin (oxidized form 4:2) ⇌ 3 H+ + NADPH + Ferredoxin (reduced form 4:2)  (cytosol)

3. NADH dehydrogenase
   3 H+ [cytosol] + NADH [cytosol] + Ubiquinone [cytosol] → NAD+ [cytosol] + 2 H+ [extracellular space] + Ubiquinol [cytosol]
   Genes: WP_092824468.1 or WP_092826607.1

Genes: WP_092824468.1, WP_092826607.1

Subsystem: Energy Metabolism